Fatty acid biosynthesis in Candidatus Marinarcus aquaticus

Class: Lipid metabolism. Proteins placed by automatic annotation (unreviewed entries).

Member: enoyl-[acyl-carrier-protein] reductase (NADH) (EC 1.3.1.9). Genes: CRV04_11845 (A0A4Q0XMF6)
  a 2,3-saturated acyl-[ACP] + NAD(+) = a (2E)-enoyl-[ACP] + NADH + H(+) [RHEA:10240]
Member: beta-ketoacyl-[acyl-carrier-protein] synthase III (EC 2.3.1.180). Genes: fabH (CRV04_08480, A0A4Q0XSI9)
  malonyl-[ACP] + acetyl-CoA + H(+) = 3-oxobutanoyl-[ACP] + CO2 + CoA [RHEA:12080]
Member: 3-oxoacyl-[acyl-carrier-protein] reductase (EC 1.1.1.100). Genes: CRV04_07755 (A0A4Q0XSG9)
  a (3R)-hydroxyacyl-[ACP] + NADP(+) = a 3-oxoacyl-[ACP] + NADPH + H(+) [RHEA:17397]
Member: beta-ketoacyl-[acyl-carrier-protein] synthase I (EC 2.3.1.41); beta-ketoacyl-[acyl-carrier-protein] synthase II (EC 2.3.1.179). Genes: CRV04_07765 (A0A4Q0XQ30)
  a fatty acyl-[ACP] + malonyl-[ACP] + H(+) = a 3-oxoacyl-[ACP] + holo-[ACP] + CO2 [RHEA:22836]
  (9Z)-hexadecenoyl-[ACP] + malonyl-[ACP] + H(+) = 3-oxo-(11Z)-octadecenoyl-[ACP] + holo-[ACP] + CO2 [RHEA:55040]
Other members. Genes: acpP (CRV04_07760, A0A4Q0XRJ6), accB (CRV04_05775, A0A4Q0XV17)
